Organism: Lonicera japonica
Source: MapMan bin assignment (PLAZA 5.0)

Genes assigned to this bin (2):
- Lj1A1057T27
- Lj5A205T66

MapMan bin: Protein biosynthesis > translation elongation > eEF2 mRNA-translocation factor activity > regulatory eEF2 diphthamide-modification > diphthamide biosynthesis chaperone (DPH3)
Identifier: 17.5.2.2.3
Parent bin: Protein biosynthesis > translation elongation > eEF2 mRNA-translocation factor activity > regulatory eEF2 diphthamide-modification
